C21-steroid hormone metabolism in Quiscalus mexicanus

Class: Lipid metabolism. Proteins placed by automatic annotation (unreviewed entries).

Member: cholesterol monooxygenase (side-chain-cleaving) (EC 1.14.15.6). Genes: Cyp11a1_0 (QUIMEX_R06336, A0A7L2F622)
  6 reduced [adrenodoxin] + cholesterol + 3 O2 + 6 H(+) = 4-methylpentanal + pregnenolone + 6 oxidized [adrenodoxin] + 4 H2O [RHEA:35739]
